RNA polymerase in Propionimicrobium PCR01-08-3

Genome GCF_030286045.1 (Actinomycetota); 8 of 16 orthologous groups present.

- RpoA, DNA-directed RNA polymerase, alpha subunit/40 kD subunit (COG0202): QQ658_RS02340 (WP_286026078.1, 341 aa)
- RpoB, DNA-directed RNA polymerase, beta subunit/140 kD subunit (COG0085): QQ658_RS02050 (WP_286026022.1, 1162 aa)
- RpoC, DNA-directed RNA polymerase, beta' subunit/160 kD subunit (COG0086): QQ658_RS02055 (WP_286026023.1, 1296 aa)
- RpoD, DNA-directed RNA polymerase, sigma subunit (sigma70/sigma32) (COG0568): QQ658_RS04855 (WP_286026540.1, 311 aa), QQ658_RS04860 (WP_286026541.1, 461 aa)
- RpoE, DNA-directed RNA polymerase specialized sigma subunit, sigma24 family (COG1595): QQ658_RS05490 (WP_286026652.1, 203 aa)
- RpoZ, DNA-directed RNA polymerase, subunit K/omega (COG1758): QQ658_RS06050 (WP_286026754.1, 113 aa)
- FliA, DNA-directed RNA polymerase specialized sigma subunit (COG1191): QQ658_RS07780 (WP_286024311.1, 278 aa)
- RPC10, DNA-directed RNA polymerase, subunit RPC12/RpoP, contains C4-type Zn-finger (COG1996): QQ658_RS04505 (WP_286026477.1, 464 aa)
Not found in this genome: RpoE (COG3343), RpoEps (COG5503), RpoF (COG1460), RpoN (COG1508), RPB5 (COG2012), RPB7 (COG1095), RPB9 (COG1594), RPB11 (COG1761)
